tetrapyrrole biosynthesis I (from glutamate) in Heterosigma akashiwo
Subsystem of 16bestgem Heterosigma akashiwo, a genome-scale metabolic model of Heterosigma akashiwo. It holds 6 reactions and 15 genes.

reaction | equation | compartment | EC | gene rule | PMID
GLURS-RXN: Glutamate--tRNA ligase | a tRNAglu + L-glutamate + ATP → an L-glutamyl-[tRNAGlu] + diphosphate + AMP | cytosol | - | (H_akashiwo_Contig749_7_1) or (H_akashiwo_Contig673_1_1 and H_akashiwo_Contig74_32_1) or (H_akashiwo_Contig56_47_1) or (H_akashiwo_Contig802_14_1) or (H_akashiwo_Contig2147_5_1) or (H_akashiwo_Contig673_1_2) or (H_akashiwo_Contig673_1_1 and H_akashiwo_Contig673_1_2 and H_akashiwo_Contig74_32_1) | -
GLUTRNAREDUCT-RXN | H+ + an L-glutamyl-[tRNAGlu] + NADPH → (S)-4-amino-5-oxopentanoate + NADP+ + a tRNAglu | cytosol | - | H_akashiwo_Contig73_46_1 | -
GSAAMINOTRANS-RXN: (S)-4-Amino-5-oxopentanoate 4,5-aminomutase | (S)-4-amino-5-oxopentanoate → 5-aminolevulinate | cytosol | - | H_akashiwo_Contig988_4_1 and H_akashiwo_Contig1166_1_1 | -
PORPHOBILSYNTH-RXN: 5-Aminolevulinate hydro-lyase(adding 5-aminolevulinate and | 2 5-aminolevulinate → H+ + 2 H2O + porphobilinogen | cytosol | - | (H_akashiwo_Contig774_2_1) or (H_akashiwo_Contig200_6_1) or (H_akashiwo_Contig1196_3_1) | -
OHMETHYLBILANESYN-RXN: Porphobilinogen ammonia-lyase (polymerizing) | 4 porphobilinogen + H2O → preuroporphyrinogen + 4 ammonium | cytosol | - | H_akashiwo_Contig821_9_1 | -
UROGENIIISYN-RXN: Hydroxymethylbilane hydro-lyase(cyclizing) | preuroporphyrinogen → uroporphyrinogen-III + H2O | cytosol | - | H_akashiwo_Contig534_12_1 | -